A KEGG organism pathway
Organism: Brachybacterium faecium (Prokaryotes > Bacteria > Actinomycetota > Brachybacterium)
The steps and any description are KEGG's general ones. This genome's genes are matched to them by orthology.

[Genes]
* Bfae_19210: UDP-N-acetylmuramyl pentapeptide phosphotransferase/UDP-N-acetylglucosamine-1-phosphate transferase [K02851; EC 2.7.8.33, 2.7.8.35]

Name of this pathway: O-Antigen repeat unit biosynthesis - Brachybacterium faecium
KEGG pathway bfa00542
Class: Metabolism > Glycan biosynthesis and metabolism
